External stimuli response > pathogen > pattern-triggered immunity (PTI) network > bacterial elicitor response > protein kinase (BSK1)
Oryza brachyantha, MapMan bin assignment (PLAZA 5.0)

Identifier: 26.9.1.1.2
Parent bin: External stimuli response > pathogen > pattern-triggered immunity (PTI) network > bacterial elicitor response

Genes assigned to this bin (2):
- OB10G24410
- LOC102701527 (serine/threonine-protein kinase BSK1-2-like)
